Dimethylallyl diphosphate biosynthesis in Naumannella cuiyingiana

Class: Isoprenoid biosynthesis. Proteins placed by automatic annotation (unreviewed entries).

Sub-pathway: dimethylallyl diphosphate from (2E)-4-hydroxy-3-methylbutenyl diphosphate
Step 1 of 1: 4-hydroxy-3-methylbut-2-enyl diphosphate reductase (EC 1.17.7.4). Genes: ispH (GGQ54_002452, A0A7Z0DAP5)
  dimethylallyl diphosphate + 2 oxidized [2Fe-2S]-[ferredoxin] + H2O = (2E)-4-hydroxy-3-methylbut-2-enyl diphosphate + 2 reduced [2Fe-2S]-[ferredoxin] + 2 H(+) [RHEA:24825]
  isopentenyl diphosphate + 2 oxidized [2Fe-2S]-[ferredoxin] + H2O = (2E)-4-hydroxy-3-methylbut-2-enyl diphosphate + 2 reduced [2Fe-2S]-[ferredoxin] + 2 H(+) [RHEA:24488]
